# Aminobenzoate degradation - Streptomyces cinnabarinus
KEGG pathway scir00627
Organism: Streptomyces cinnabarinus (Prokaryotes > Bacteria > Actinomycetota > Streptomyces)
Genes are placed on KEGG's reference pathway by orthology. The organism may not use every step.
Class: Metabolism > Xenobiotics biodegradation and metabolism

[Reactions]
Anthranilate => Catechol. Anthranilate + Oxygen + NADH + H+ <=> Catechol + Ammonia + CO2 + NAD+ (R00823, EC 1.14.12.1). Catalysed by anthranilate 1,2-dioxygenase small subunit: STRCI_006093.
Anthranilate => Catechol. Anthranilate + Oxygen + NADPH + H+ <=> Catechol + Ammonia + CO2 + NADP+ (R00825, EC 1.14.12.1). Catalysed by anthranilate 1,2-dioxygenase small subunit: STRCI_006093.
Anthranilate => Anthraniloyl-CoA. ATP + Anthranilate + CoA <=> AMP + Diphosphate + Anthraniloyl-CoA (R00982, EC 6.2.1.32). Catalysed by 2-aminobenzoate-CoA ligase: STRCI_006149.
Anthraniloyl-CoA => 2-Amino-5-oxocyclohex-1-enecarbonyl-CoA. Anthraniloyl-CoA + Oxygen + 2 NADH + 2 H+ <=> 2-Amino-5-oxocyclohex-1-enecarbonyl-CoA + H2O + 2 NAD+ (R03998, EC 1.14.13.40). Catalysed by anthraniloyl-CoA monooxygenase: STRCI_006144.
Anthraniloyl-CoA => 2-Amino-5-oxocyclohex-1-enecarbonyl-CoA. Anthraniloyl-CoA + Oxygen + 2 NADPH + 2 H+ <=> 2-Amino-5-oxocyclohex-1-enecarbonyl-CoA + H2O + 2 NADP+ (R03999, EC 1.14.13.40). Catalysed by anthraniloyl-CoA monooxygenase: STRCI_006144.
Benzoyl phosphate => Benzoate. Benzoyl phosphate + H2O <=> Benzoate + Orthophosphate (R01421, EC 3.6.1.7). Catalysed by acylphosphatase: STRCI_005768.
4-Hydroxybenzaldehyde => 4-Hydroxybenzoate. 4-Hydroxybenzaldehyde + NAD+ + H2O <=> 4-Hydroxybenzoate + NADH + H+ (R01293, EC 1.2.1.28). Catalysed by benzaldehyde dehydrogenase (NAD): STRCI_007247.
4-Hydroxyphenylglyoxylate => 4-Hydroxybenzaldehyde. 4-Hydroxyphenylglyoxylate <=> 4-Hydroxybenzaldehyde + CO2 (R02672, EC 4.1.1.7). Catalysed by benzoylformate decarboxylase: STRCI_006846.
alpha-Oxo-benzeneacetic acid => Benzaldehyde. alpha-Oxo-benzeneacetic acid <=> Benzaldehyde + CO2 (R01764, EC 4.1.1.7). Catalysed by benzoylformate decarboxylase: STRCI_006846.
Benzaldehyde => Benzoate. Benzaldehyde + NAD+ + H2O <=> Benzoate + NADH + H+ (R01419, EC 1.2.1.28). Catalysed by benzaldehyde dehydrogenase (NAD): STRCI_007247.
Phenol => 4-Hydroxybenzoate. 4-Hydroxybenzoate <=> Phenol + CO2 (R01238, EC 4.1.1.61). Catalysed by flavin prenyltransferase: STRCI_004685.
Crotonoyl-CoA => (S)-3-Hydroxybutanoyl-CoA. (S)-3-Hydroxybutanoyl-CoA <=> Crotonoyl-CoA + H2O (R03026, EC 4.2.1.17). Catalysed by enoyl-CoA hydratase: STRCI_007919, STRCI_005623.
Benzamide => Benzoate. Benzamide + H2O <=> Benzoate + Ammonia (R05590, EC 3.5.1.4). Catalysed by amidase: STRCI_007060, STRCI_007149.
